Tetrahydrobiopterin metabolism in Kluyvera georgiana ATCC 51603
Subsystem of AGORA2 Kluyvera georgiana ATCC 51603, a genome-scale metabolic model of Kluyvera georgiana ATCC 51603, version 2.01. It holds 3 reactions and 2 genes.
Reactions are grouped by the subsystem they have in other AGORA2 strains.

reaction | equation | compartment | EC | gene rule | PMID
DHPR: 6, 7-Dihydropteridine Reductase | 6,7-dihydrobiopterin + H+ + NADH => NAD+ + 5,6,7,8-tetrahydrobiopterin | cytoplasm | 1.5.1.34 | M989_RS19690 | -
GTPCI: GTP Cyclohydrolase I | GTP + H2O => 7,8-dihydroneopterin 3-triphosphate(4-) + Formate + H+ | cytoplasm | 3.5.4.16 | M989_RS08095 | -
r0398: NADPH:6, 7-Dihydropteridine Oxidoreductase Ec:1.5.1.34 | 6,7-dihydrobiopterin + H+ + NADPH => NADP+ + 5,6,7,8-tetrahydrobiopterin | cytoplasm | - | M989_RS19690 | -